Organism: Echinicola vietnamensis DSM 17526. Proteins placed by automatic annotation (unreviewed entries).

Sub-pathway: D-glyceraldehyde 3-phosphate and beta-D-fructose 6-phosphate from D-ribose 5-phosphate and D-xylulose 5-phosphate (non-oxidative stage)
Step 2 of 3: transaldolase (EC 2.2.1.2). Genes: tal (Echvi_2500, L0FZL7)
  D-sedoheptulose 7-phosphate + D-glyceraldehyde 3-phosphate = D-erythrose 4-phosphate + beta-D-fructose 6-phosphate [RHEA:17053]

Sub-pathway: D-ribulose 5-phosphate from D-glucose 6-phosphate (oxidative stage)
Step 1 of 3: glucose-6-phosphate dehydrogenase (NADP(+)) (EC 1.1.1.49); glucose-6-phosphate dehydrogenase [NAD(P)(+)] (EC 1.1.1.363). Genes: zwf (Echvi_2862, L0G2A2)
  D-glucose 6-phosphate + NADP(+) = 6-phospho-D-glucono-1,5-lactone + NADPH + H(+) [RHEA:15841]
Step 2 of 3: 6-phosphogluconolactonase (EC 3.1.1.31). Genes: pgl (Echvi_2863, L0G0N4)
  6-phospho-D-glucono-1,5-lactone + H2O = 6-phospho-D-gluconate + H(+) [RHEA:12556]
Step 3 of 3: phosphogluconate dehydrogenase (NADP(+)-dependent, decarboxylating) (EC 1.1.1.44). Genes: Echvi_0478 (L0FUQ6), Echvi_2861 (L0G2N8), Echvi_4222 (L0G521)
  6-phospho-D-gluconate + NADP(+) = D-ribulose 5-phosphate + CO2 + NADPH [RHEA:10116]

Pathway: pentose phosphate pathway (carbohydrate degradation) in Echinicola vietnamensis DSM 17526.
